Cysteine Metabolism in Vibrio pacinii DSM 19139
Subsystem of EMBL GEMs Vibrio pacinii DSM 19139, a genome-scale metabolic model of Vibrio pacinii DSM 19139. It holds 12 reactions and 25 genes.
The model file names no subsystems; reactions are grouped by the subsystem or pathway that their identifiers have in BiGG, VMH, KEGG or MetaCyc, so a group may be only a fragment of its pathway.

1. Alanyl aminopeptidase (cys-gly), EC 3.4.13.18
   Cys-Gly + H2O → L-Cysteine + Glycine  (cytosol)
   Genes: WP_038174043.1 or WP_038174767.1 or WP_038175033.1 or WP_038175043.1 or WP_038175343.1

2. Cysteine Desulfhydrase, EC 4.4.1.8
   L-Cysteine + H2O → Hydrogen sulfide + Ammonium + Pyruvate  (cytosol)
   Genes: WP_038174468.1

3. Cysteine synthase, EC 2.5.1.65
   O-Acetyl-L-serine + Hydrogen sulfide → Acetate + L-Cysteine + H+  (cytosol)
   Genes: WP_038172832.1 or WP_038175497.1

4. Cysteine desulfurase
   L-Cysteine → L-Alanine + Sulfur  (cytosol)
   Genes: WP_038175043.1

5. Sulfate adenyltransferase, EC 2.7.7.4
   ATP + GTP + H2O + Sulfate → Adenosine 5'-phosphosulfate + GDP + Phosphate + Diphosphate  (cytosol)
   Genes: WP_038174252.1 or (WP_038175207.1 and WP_038175208.1)

6. Adenylyl-sulfate kinase, EC 2.7.1.25
   Adenosine 5'-phosphosulfate + ATP → ADP + H+ + 3'-Phosphoadenylyl sulfate  (cytosol)
   Genes: WP_038175212.1 or WP_038175378.1

7. Phosphoadenylyl-sulfate reductase (thioredoxin), EC 1.8.4.8
   3'-Phosphoadenylyl sulfate + Reduced thioredoxin → 2 H+ + Adenosine 3',5'-bisphosphate + Sulfite + Oxidized thioredoxin  (cytosol)
   Genes: WP_038175225.1 or WP_038175618.1 or WP_038176432.1 or (WP_038175225.1 and WP_038175618.1) or (WP_038175225.1 and WP_038176432.1)

8. 3',5'-bisphosphate nucleotidase, EC 3.1.3.7
   H2O + Adenosine 3',5'-bisphosphate → AMP + Phosphate  (cytosol)
   Genes: WP_038175423.1

9. Sulfite reductase  NADPH2, EC 1.8.1.2
   5 H+ + 3 Nicotinamide adenine dinucleotide phosphate - reduced + Sulfite → 3 H2O + Hydrogen sulfide + 3 Nicotinamide adenine dinucleotide phosphate  (cytosol)
   Genes: WP_038175792.1 or (WP_038175222.1 and WP_038175223.1)

10. Phosphoadenylyl-sulfate reductase (glutaredoxin), EC 1.8.4.8
   Glutaredoxin (reduced) + 3'-Phosphoadenylyl sulfate → Glutaredoxin (oxidized) + 2 H+ + Adenosine 3',5'-bisphosphate + Sulfite  (cytosol)
   Genes: WP_009841803.1 or WP_038172979.1 or WP_038175225.1 or WP_038177375.1 or (WP_009841803.1 and WP_038175225.1) or (WP_038172979.1 and WP_038175225.1) or (WP_038175225.1 and WP_038177375.1)

11. Serine O-acetyltransferase, EC 2.3.1.30
   Acetyl-CoA + L-Serine ⇌ O-Acetyl-L-serine + Coenzyme A  (cytosol)
   Genes: WP_038175936.1

12. O-acetyl-L-serine sulfhydrylase, EC 2.5.1.47
   O-Acetyl-L-serine + Thiosulfate → Acetate + S-Sulfo-L-cysteine  (cytosol)
   Genes: WP_038177084.1